# Methane metabolism - Egibacter rhizosphaerae
KEGG pathway erz00680
Organism: Egibacter rhizosphaerae (Prokaryotes > Bacteria > Actinomycetota > Egibacter)
Derived from the reference map by orthology, which does not show that the pathway is active here.
Class: Metabolism > Energy metabolism

[Serine biosynthesis, glycerate-3P => serine (module M00020, complete in this genome)]
Step 1: 3-Phospho-D-glycerate => 3-Phosphonooxypyruvate. 3-Phospho-D-glycerate + NAD+ <=> 3-Phosphonooxypyruvate + NADH + H+ (R01513, EC 1.1.1.95). Catalysed by D-3-phosphoglycerate dehydrogenase / 2-oxoglutarate reductase: ER308_10420.
Step 2: 3-Phosphonooxypyruvate => O-Phospho-L-serine. O-Phospho-L-serine + 2-Oxoglutarate <=> 3-Phosphonooxypyruvate + L-Glutamate (R04173, EC 2.6.1.52). Catalysed by phosphoserine aminotransferase: ER308_20185.
Step 3: O-Phospho-L-serine => L-Serine. O-Phospho-L-serine + H2O <=> L-Serine + Orthophosphate (R00582, EC 3.1.3.3). Catalysed by phosphoserine phosphatase: serB (ER308_00820).

[F420 biosynthesis, archaea (module M00378, partly present)]
Step 1: 5-Amino-6-(1-D-ribitylamino)uracil => 5-Amino-5-(4-hydroxybenzyl)-6-(D-ribitylimino)-5,6-dihydrouracil. 5-Amino-6-(1-D-ribitylamino)uracil + L-Tyrosine + S-Adenosyl-L-methionine <=> 5-Amino-5-(4-hydroxybenzyl)-6-(D-ribitylimino)-5,6-dihydrouracil + Iminoglycine + L-Methionine + 5'-Deoxyadenosine (R12161, EC 2.5.1.147). Catalysed by FO synthase: ER308_14055.
Step 2: 5-Amino-5-(4-hydroxybenzyl)-6-(D-ribitylimino)-5,6-dihydrouracil => 7,8-Didemethyl-8-hydroxy-5-deazariboflavin. 5-Amino-5-(4-hydroxybenzyl)-6-(D-ribitylimino)-5,6-dihydrouracil + S-Adenosyl-L-methionine <=> 7,8-Didemethyl-8-hydroxy-5-deazariboflavin + Ammonia + L-Methionine + 5'-Deoxyadenosine (R12162, EC 4.3.1.32). Catalysed by FO synthase: ER308_14055.
Step 3: New starting compound: (2S)-2-Phospholactate => (2S)-Lactyl-2-diphospho-5'-guanosine. (2S)-2-Phospholactate + GTP <=> (2S)-Lactyl-2-diphospho-5'-guanosine + Diphosphate (R09397, EC 2.7.7.68). Catalysed by 2-phospho-L-lactate/phosphoenolpyruvate guanylyltransferase: cofC (ER308_05190).
Step 4: (2S)-Lactyl-2-diphospho-5'-guanosine + 7,8-Didemethyl-8-hydroxy-5-deazariboflavin => Coenzyme F420-0. 7,8-Didemethyl-8-hydroxy-5-deazariboflavin + (2S)-Lactyl-2-diphospho-5'-guanosine <=> Coenzyme F420-0 + GMP (R09398, EC 2.7.8.28). Catalysed by LPPG:FO 2-phospho-L-lactate transferase: ER308_14060.
Step 5: Coenzyme F420-0 => Coenzyme F420-1. Coenzyme F420-0 + GTP + L-Glutamate <=> Coenzyme F420-1 + GDP + Orthophosphate (R09399, EC 6.3.2.31). Catalysed by coenzyme F420-0:L-glutamate ligase / coenzyme F420-1:gamma-L-glutamate ligase: cofE (ER308_14065).
Step 6: Coenzyme F420-1 => Coenzyme F420. Coenzyme F420-1 + GTP + L-Glutamate <=> Coenzyme F420 + GDP + Orthophosphate (R09400, EC 6.3.2.34). Catalysed by coenzyme F420-0:L-glutamate ligase / coenzyme F420-1:gamma-L-glutamate ligase: cofE.

[Further reactions]
Glycine => L-Serine. 5,10-Methylenetetrahydrofolate + Glycine + H2O <=> Tetrahydrofolate + L-Serine (R00945, EC 2.1.2.1). Catalysed by glycine hydroxymethyltransferase: ER308_05930.
L-Serine => Hydroxypyruvate. L-Serine + Glyoxylate <=> Hydroxypyruvate + Glycine (R00588, EC 2.6.1.45). Catalysed by alanine-glyoxylate transaminase / serine-glyoxylate transaminase / serine-pyruvate transaminase: ER308_19220, ER308_03960.
2-Phospho-D-glycerate <=> Phosphoenolpyruvate. 2-Phospho-D-glycerate <=> Phosphoenolpyruvate + H2O (R00658, EC 4.2.1.11). Catalysed by enolase 1/2/3: ER308_17090.
Oxaloacetate => (S)-Malate. (S)-Malate + NAD+ <=> Oxaloacetate + NADH + H+ (R00342, EC 1.1.1.37). Catalysed by malate dehydrogenase: ER308_14340.
5,10-Methylenetetrahydromethanopterin => 5-Methyl-5,6,7,8-tetrahydromethanopterin. 5,10-Methylenetetrahydromethanopterin + Reduced coenzyme F420 <=> 5-Methyl-5,6,7,8-tetrahydromethanopterin + Coenzyme F420 (R04464, EC 1.5.98.2). Catalysed by 5,10-methylenetetrahydromethanopterin reductase: ER308_02385, ER308_13090, ER308_09985, ER308_12970.
Acetate <=> Acetyl-CoA. ATP + Acetate + CoA <=> AMP + Diphosphate + Acetyl-CoA (R00235, EC 6.2.1.1). Catalysed by acetyl-CoA synthetase: acs (ER308_14390).
(2R)-O-Phospho-3-sulfolactate => (2R)-3-Sulfolactate. (2R)-O-Phospho-3-sulfolactate + H2O <=> (2R)-3-Sulfolactate + Orthophosphate (R05789, EC 3.1.3.71). Catalysed by 2-phosphosulfolactate phosphatase: ER308_05700.
(2R)-3-Sulfolactate => 3-Sulfopyruvate. (2R)-3-Sulfolactate + NAD+ <=> 3-Sulfopyruvate + NADH + H+ (R07136, EC 1.1.1.37). Catalysed by malate dehydrogenase: ER308_14340.
Glycerone phosphate <=> D-Fructose 1,6-bisphosphate. D-Fructose 1,6-bisphosphate <=> Glycerone phosphate + D-Glyceraldehyde 3-phosphate (R01068, EC 4.1.2.13). Catalysed by fructose-bisphosphate aldolase, class I: ER308_11705.
D-Fructose 1,6-bisphosphate => D-Fructose 6-phosphate. D-Fructose 1,6-bisphosphate + H2O <=> D-Fructose 6-phosphate + Orthophosphate (R00762, EC 3.1.3.11). Catalysed by fructose-1,6-bisphosphatase II: glpX (ER308_17320).
D-Fructose 6-phosphate => D-Fructose 1,6-bisphosphate. ATP + D-Fructose 6-phosphate <=> ADP + D-Fructose 1,6-bisphosphate (R00756, EC 2.7.1.11). Catalysed by 6-phosphofructokinase 1: ER308_07590; ATP-dependent phosphofructokinase / diphosphate-dependent phosphofructokinase: ER308_00300, ER308_17085.
L-Serine => 5,10-Methylenetetrahydromethanopterin. L-Serine + 5,6,7,8-Tetrahydromethanopterin <=> 5,10-Methylenetetrahydromethanopterin + Glycine + H2O (R09099, EC 2.1.2.1). Catalysed by glycine hydroxymethyltransferase: ER308_05930.
2-Phospho-D-glycerate <=> 3-Phospho-D-glycerate (R01518, EC 5.4.2.11, 5.4.2.12). Catalysed by 2,3-bisphosphoglycerate-dependent phosphoglycerate mutase: ER308_19945; 2,3-bisphosphoglycerate-independent phosphoglycerate mutase: ER308_09800, ER308_03990.
Phosphoenolpyruvate => Enolpyruvoyl-2-diphospho-5'-guanosine. Phosphoenolpyruvate + GTP <=> Enolpyruvoyl-2-diphospho-5'-guanosine + Diphosphate (R12646, EC 2.7.7.105). Catalysed by 2-phospho-L-lactate/phosphoenolpyruvate guanylyltransferase: cofC.
Enolpyruvoyl-2-diphospho-5'-guanosine + 7,8-Didemethyl-8-hydroxy-5-deazariboflavin => Dehydro coenzyme F420-0. Enolpyruvoyl-2-diphospho-5'-guanosine + 7,8-Didemethyl-8-hydroxy-5-deazariboflavin <=> GMP + Dehydro coenzyme F420-0 (R12648, EC 2.7.8.28). Catalysed by LPPG:FO 2-phospho-L-lactate transferase: ER308_14060.
Formate => CO2. Formate + NAD+ <=> H+ + CO2 + NADH (R00519, EC 1.17.1.9). Catalysed by formate dehydrogenase major subunit: ER308_01570, ER308_01575; formate dehydrogenase iron-sulfur subunit: ER308_01565.
Pyruvate => Phosphoenolpyruvate. ATP + Pyruvate + H2O <=> AMP + Phosphoenolpyruvate + Orthophosphate (R00199, EC 2.7.9.2). Catalysed by pyruvate, water dikinase: ER308_02780.
Coenzyme F420 => Reduced coenzyme F420. Coenzyme F420 + Hydrogen <=> Reduced coenzyme F420 (R03025, EC 1.12.98.1). Catalysed by coenzyme F420 hydrogenase subunit beta: ER308_10375, ER308_12355.
Formaldehyde => Formate. Formaldehyde + NAD+ + H2O <=> Formate + NADH + H+ (R00604, EC 1.2.1.46). Catalysed by glutathione-independent formaldehyde dehydrogenase: ER308_01635, fdhA (ER308_18485).

[Modules complete in this genome]
Serine biosynthesis, glycerate-3P => serine (M00020)
